Nicotinate and nicotinamide metabolism - Planococcus rifietoensis
KEGG pathway prt00760
Organism: Planococcus rifietoensis (Prokaryotes > Bacteria > Bacilli > Planococcus)
Projected from a reference pathway through KEGG orthologs, so not all of it need apply to this organism.
Class: Metabolism > Metabolism of cofactors and vitamins

NAD biosynthesis, aspartate => quinolinate => NAD (module M00115, complete in this genome)
(1) L-Aspartate => Iminoaspartate. L-Aspartate + Oxygen <=> Iminoaspartate + Hydrogen peroxide (R00481, EC 1.4.3.16). Catalysed by L-aspartate oxidase: AUC31_06180. Alternatively: L-Aspartate + NAD+ <=> Iminoaspartate + NADH + H+ (R07410, EC 1.4.1.21). Catalysed by aspartate dehydrogenase: AUC31_06360. Alternatively: L-Aspartate + NADP+ <=> Iminoaspartate + NADPH + H+ (R07407, EC 1.4.1.21). Catalysed by aspartate dehydrogenase: AUC31_06360.
(2) Iminoaspartate => Quinolinate. Quinolinate + 2 H2O + Orthophosphate <=> Iminoaspartate + Glycerone phosphate (R04292, EC 2.5.1.72). Catalysed by quinolinate synthase: AUC31_06170.
(3) Quinolinate => Nicotinate D-ribonucleotide. Nicotinate D-ribonucleotide + Diphosphate + CO2 <=> Quinolinate + 5-Phospho-alpha-D-ribose 1-diphosphate (R03348, EC 2.4.2.19). Catalysed by nicotinate-nucleotide pyrophosphorylase (carboxylating): AUC31_06175.
(4) Nicotinate D-ribonucleotide <=> Deamino-NAD+. ATP + Nicotinate D-ribonucleotide <=> Diphosphate + Deamino-NAD+ (R03005, EC 2.7.7.18). Catalysed by nicotinate-nucleotide adenylyltransferase: nadD (AUC31_02765).
(5) Deamino-NAD+ => NAD+. ATP + Deamino-NAD+ + Ammonia <=> AMP + Diphosphate + NAD+ (R00189, EC 6.3.1.5). Catalysed by NAD+ synthase: AUC31_05525.

Further reactions
* Succinate semialdehyde => Succinate. Succinate semialdehyde + NAD+ + H2O <=> Succinate + NADH + H+ (R00713, EC 1.2.1.16). Catalysed by succinate-semialdehyde dehydrogenase / glutarate-semialdehyde dehydrogenase: gabD (AUC31_16055).
* Succinate semialdehyde => Succinate. Succinate semialdehyde + NADP+ + H2O <=> Succinate + NADPH + H+ (R00714, EC 1.2.1.16, 1.2.1.79). Catalysed by succinate-semialdehyde dehydrogenase / glutarate-semialdehyde dehydrogenase: gabD.
* Nicotinate D-ribonucleotide <=> Nicotinate. Nicotinate D-ribonucleotide + Diphosphate + ADP + Orthophosphate <=> Nicotinate + 5-Phospho-alpha-D-ribose 1-diphosphate + ATP + H2O + H+ (R01724, EC 6.3.4.21). Catalysed by nicotinate phosphoribosyltransferase: AUC31_05530.
* Nicotinate D-ribonucleotide => Nicotinate D-ribonucleoside. Nicotinate D-ribonucleotide + H2O <=> Nicotinate D-ribonucleoside + Orthophosphate (R03346, EC 3.1.3.5). Catalysed by 5'-nucleotidase / UDP-sugar diphosphatase: AUC31_14360.
* Nicotinate D-ribonucleoside <=> Nicotinate. Nicotinate D-ribonucleoside + Orthophosphate <=> Nicotinate + alpha-D-Ribose 1-phosphate + H+ (R02295, EC 2.4.2.1). Catalysed by purine-nucleoside phosphorylase: AUC31_01120.
* Nicotinamide D-ribonucleotide <=> NAD+. ATP + Nicotinamide D-ribonucleotide <=> Diphosphate + NAD+ (R00137, EC 2.7.7.18). Catalysed by nicotinate-nucleotide adenylyltransferase: nadD.
* NAD+ => NADP+. ATP + NAD+ <=> ADP + NADP+ (R00104, EC 2.7.1.23). Catalysed by NAD+ kinase: ppnK (AUC31_16455).
* Nicotinamide D-ribonucleotide => Nicotinamide-beta-riboside. Nicotinamide D-ribonucleotide + H2O <=> Nicotinamide-beta-riboside + Orthophosphate (R02323, EC 3.1.3.5). Catalysed by 5'-nucleotidase / UDP-sugar diphosphatase: AUC31_14360.
* Nicotinamide-beta-riboside <=> Nicotinamide. Nicotinamide-beta-riboside + Orthophosphate <=> Nicotinamide + alpha-D-Ribose 1-phosphate (R02294, EC 2.4.2.1). Catalysed by purine-nucleoside phosphorylase: AUC31_01120.

Modules complete in this genome
* NAD biosynthesis, aspartate => quinolinate => NAD (M00115)
